A KEGG organism pathway
Organism: Bacteroides caecimuris (Prokaryotes > Bacteria > Bacteroidota > Bacteroides)
Projected from a reference pathway through KEGG orthologs, so not all of it need apply to this organism.
Only part of this genome's gene assignments is listed here.

Interactions and regulation (reference wiring, genes placed by orthology)
* Key: -> activation, -| inhibition, => induced expression, =| repressed expression, --- binding, -+- dissociation, ..> indirect effect, -/- lost interaction, ... state change.
* A4V03_16525 [MMAB] -> Cob(II)alamin (binding/association)
* Cobamide coenzyme -> A4V03_13655 [MUT]/A4V03_13660 [MUT]

Genes
* A4V03_05800: methionine synthase [K00548; EC 2.1.1.13]
* A4V03_16525: ATP:cob(I)alamin adenosyltransferase [K00798; EC 2.5.1.17]
* A4V03_13655: methylmalonyl-CoA mutase [K01847; EC 5.4.99.2]
* A4V03_13660: methylmalonyl-CoA mutase small subunit [K01847; EC 5.4.99.2]

The pathway described above: Cobalamin transport and metabolism - Bacteroides caecimuris
KEGG pathway bcae04980
Class: Organismal Systems > Digestive system
